Butanoate metabolism - Pseudocoprococcus catus
KEGG pathway cct00650
Organism: Pseudocoprococcus catus (Prokaryotes > Bacteria > Clostridia > Pseudocoprococcus)
Derived from the reference map by orthology, which does not show that the pathway is active here.
Class: Metabolism > Carbohydrate metabolism

[Reactions]
  Acetyl-CoA <=> Acetoacetyl-CoA. 2 Acetyl-CoA <=> CoA + Acetoacetyl-CoA (R00238, EC 2.3.1.9). Catalysed by acetyl-CoA C-acetyltransferase: CC1_15940, CC1_18420.
  Acetoacetyl-CoA <=> Acetoacetate. Acetoacetyl-CoA + Acetate <=> Acetoacetate + Acetyl-CoA (R01359, EC 2.8.3.8). Catalysed by acetate CoA/acetoacetate CoA-transferase alpha subunit: CC1_15130, CC1_33430; acetate CoA/acetoacetate CoA-transferase beta subunit: CC1_07760, CC1_15120, CC1_33440.
  Propan-2-ol <=> Acetone. Propan-2-ol + NAD+ <=> Acetone + NADH + H+ (R10703, EC 1.1.1.-). Catalysed by alcohol dehydrogenase: CC1_08390.
  Succinate <=> Fumarate. Quinone + Succinate <=> Hydroquinone + Fumarate (R02164, EC 1.3.5.1). Catalysed by succinate dehydrogenase flavoprotein subunit: CC1_02710.
  Pyruvate => (S)-2-Acetolactate. (S)-2-Acetolactate + CO2 <=> 2 Pyruvate (R00226, EC 2.2.1.6). Catalysed by acetolactate synthase I/II/III large subunit: CC1_05440, CC1_34250; acetolactate synthase I/III small subunit: CC1_05450, CC1_34190.
  Pyruvate => Acetyl-CoA. 2 Reduced ferredoxin + Acetyl-CoA + CO2 + 2 H+ <=> 2 Oxidized ferredoxin + Pyruvate + CoA (R01196, EC 1.2.7.1). Catalysed by pyruvate-ferredoxin/flavodoxin oxidoreductase: CC1_34350.
  Butanal => Butanoyl-CoA. Butanal + CoA + NAD+ <=> Butanoyl-CoA + NADH + H+ (R01172, EC 1.2.1.10). Catalysed by acetaldehyde dehydrogenase / alcohol dehydrogenase: CC1_25500.
  Butanoyl-CoA <=> Butanoic acid. Butanoyl-CoA + Acetate <=> Butanoic acid + Acetyl-CoA (R01179, EC 2.8.3.8). Catalysed by acetate CoA/acetoacetate CoA-transferase alpha subunit: CC1_15130, CC1_33430; acetate CoA/acetoacetate CoA-transferase beta subunit: CC1_07760, CC1_15120, CC1_33440.
  Crotonoyl-CoA <=> (S)-3-Hydroxybutanoyl-CoA. (S)-3-Hydroxybutanoyl-CoA <=> Crotonoyl-CoA + H2O (R03026, EC 4.2.1.150). Catalysed by short-chain-enoyl-CoA hydratase: CC1_00760, CC1_14660, CC1_27120.
  (S)-3-Hydroxybutanoyl-CoA <=> Acetoacetyl-CoA. (S)-3-Hydroxybutanoyl-CoA + NADP+ <=> Acetoacetyl-CoA + NADPH + H+ (R01976, EC 1.1.1.157). Catalysed by 3-hydroxybutyryl-CoA dehydrogenase: CC1_10500, CC1_14650, CC1_30780, CC1_33280.
  (R)-3-Hydroxybutanoyl-CoA <=> Crotonoyl-CoA. (R)-3-Hydroxybutanoyl-CoA <=> Crotonoyl-CoA + H2O (R03027, EC 4.2.1.55). Catalysed by 3-hydroxybutyryl-CoA dehydratase: CC1_14800.
  Glutaconyl-1-CoA => Crotonoyl-CoA. Glutaconyl-1-CoA <=> Crotonoyl-CoA + CO2 (R03028, EC 1.3.8.6, 7.2.4.5). Catalysed by carboxybiotin decarboxylase: CC1_18390; glutaconyl-CoA/methylmalonyl-CoA decarboxylase subunit gamma: CC1_18380; glutaconyl-CoA/methylmalonyl-CoA decarboxylase subunit delta: CC1_18370.
